Aminobenzoate degradation - Hahella aquimaris
KEGG pathway hahh00627
Organism: Hahella aquimaris (Prokaryotes > Bacteria > other Gammaproteobacteria > Hahella)
Genes are placed on KEGG's reference pathway by orthology. The organism may not use every step.
Class: Metabolism > Xenobiotics biodegradation and metabolism

Reactions:
  Benzoyl phosphate => Benzoate. Benzoyl phosphate + H2O <=> Benzoate + Orthophosphate (R01421, EC 3.6.1.7). Catalysed by acylphosphatase: O5O45_15680.
  Phenol => 4-Hydroxybenzoate. 4-Hydroxybenzoate <=> Phenol + CO2 (R01238, EC 4.1.1.61). Catalysed by flavin prenyltransferase: O5O45_31185.
  Benzonitrile => Benzoate. Benzonitrile + 2 H2O <=> Benzoate + Ammonia (R05591, EC 3.5.5.1). Catalysed by nitrilase: O5O45_04805.
  Benzamide => Benzoate. Benzamide + H2O <=> Benzoate + Ammonia (R05590, EC 3.5.1.4). Catalysed by amidase: O5O45_27525.
